Organism: Pseudomonas kielensis. Proteins placed by automatic annotation (unreviewed entries).

Sub-pathway: (S)-malate from isocitrate
Step 2 of 2: malate synthase (EC 2.3.3.9). Genes: glcB (H7995_05915, A0A7X1KWG7)
  glyoxylate + acetyl-CoA + H2O = (S)-malate + CoA + H(+) [RHEA:18181]

Pathway: glyoxylate cycle (carbohydrate metabolism) in Pseudomonas kielensis.
